phaeogem Laminaria digitata MALE: anaerobic energy metabolism (invertebrates, mitochondrial)
Organism: Laminaria digitata
7 reactions and 113 genes.

1. (S)-Malate:NADP+ oxidoreductase(oxaloacetate-decarboxylating) (1.1.1.39-RXN)
   (S)-malate + NAD+ → NADH + pyruvate + CO2  (cytosol)
   Genes: (L_digitata_M_contig9197_2_1) or (L_digitata_M_contig138674_1_1 and L_digitata_M_contig21458_1_1 and L_digitata_M_contig1180_1_1 and L_digitata_M_contig40189_3_1) or (L_digitata_M_contig152421_1_1 and L_digitata_M_contig100229_1_1 and L_digitata_M_contig17605_2_1) or (L_digitata_M_contig21458_1_1) or (L_digitata_M_contig138674_1_1 and L_digitata_M_contig40189_3_1 and L_digitata_M_contig1180_1_1) or (L_digitata_M_contig147594_1_1) or (L_digitata_M_contig138674_1_1) or (L_digitata_M_contig1180_1_1) or (L_digitata_M_contig140928_1_1) or (L_digitata_M_contig27942_1_1)

2. pyruvate dehydrogenase (NAD+) (PYRUVDEH-RXN)
   pyruvate + NAD+ + CoA → acetyl-CoA + CO2 + NADH  (cytosol)
   Genes: (L_digitata_M_contig40817_1_1) or (L_digitata_M_contig30731_1_1) or (L_digitata_M_contig4283_2_1 and L_digitata_M_contig147016_2_1 and L_digitata_M_contig93095_1_1 and L_digitata_M_contig59366_1_1) or (L_digitata_M_contig147016_2_1 and L_digitata_M_contig93095_1_1 and L_digitata_M_contig59366_1_1) or (L_digitata_M_contig114246_1_1)

3. (S)-Malate hydro-lyase (FUMHYDR-RXN)
   (S)-malate ⇌ fumarate + H2O  (cytosol)
   Genes: (L_digitata_M_contig30073_2_1 and L_digitata_M_contig32213_2_1 and L_digitata_M_contig32213_1_1 and L_digitata_M_contig30073_1_1 and L_digitata_M_contig23306_1_1) or (L_digitata_M_contig42544_4_1 and L_digitata_M_contig126092_1_1 and L_digitata_M_contig126408_1_1 and L_digitata_M_contig123874_1_1 and L_digitata_M_contig5144_4_2 and L_digitata_M_contig128988_1_1 and L_digitata_M_contig155232_1_1 and L_digitata_M_contig126505_1_1 and L_digitata_M_contig51334_1_1) or (L_digitata_M_contig28354_1_1 and L_digitata_M_contig65962_1_1) or (L_digitata_M_contig51334_1_1) or (L_digitata_M_contig42544_4_1 and L_digitata_M_contig126505_1_1 and L_digitata_M_contig126092_1_1) or (L_digitata_M_contig5144_4_2 and L_digitata_M_contig128988_1_1) or (L_digitata_M_contig65962_1_1) or (L_digitata_M_contig123874_1_1 and L_digitata_M_contig155232_1_1) or (L_digitata_M_contig23306_1_1) or (L_digitata_M_contig32213_1_1) or (L_digitata_M_contig40282_1_1 and L_digitata_M_contig4504_4_1) or (L_digitata_M_contig32213_2_1 and L_digitata_M_contig30073_1_1) or (L_digitata_M_contig42544_4_1 and L_digitata_M_contig126505_1_1 and L_digitata_M_contig126092_1_1 and L_digitata_M_contig51334_1_1) or (L_digitata_M_contig32213_2_1 and L_digitata_M_contig30073_1_1 and L_digitata_M_contig32213_1_1) or (L_digitata_M_contig126408_1_1 and L_digitata_M_contig123874_1_1 and L_digitata_M_contig5144_4_2 and L_digitata_M_contig128988_1_1 and L_digitata_M_contig155232_1_1) or (L_digitata_M_contig28354_1_1) or (L_digitata_M_contig23306_1_1 and L_digitata_M_contig30073_2_1) or (L_digitata_M_contig40282_1_1) or (L_digitata_M_contig5144_4_2 and L_digitata_M_contig126408_1_1 and L_digitata_M_contig128988_1_1) or (L_digitata_M_contig79842_1_1 and L_digitata_M_contig30073_2_1 and L_digitata_M_contig32213_2_1 and L_digitata_M_contig32213_1_1 and L_digitata_M_contig30073_1_1 and L_digitata_M_contig23306_1_1) or (L_digitata_M_contig126408_1_1) or (L_digitata_M_contig4504_4_1) or (L_digitata_M_contig30073_2_1) or (L_digitata_M_contig32213_2_1) or (L_digitata_M_contig30073_1_1)

4. RXN-14963
   fumarate + a rhodoquinol → a rhodoquinone + succinate  (cytosol)
   Genes: (L_digitata_M_contig53596_2_1 and L_digitata_M_contig119090_1_1 and L_digitata_M_contig41460_1_1 and L_digitata_M_contig135518_1_1 and L_digitata_M_contig109700_1_1 and L_digitata_M_contig21900_1_1 and L_digitata_M_contig75094_1_1 and L_digitata_M_contig41460_4_1 and L_digitata_M_contig39474_1_1 and L_digitata_M_contig55097_1_1 and L_digitata_M_contig126334_1_1 and L_digitata_M_contig48607_1_2 and L_digitata_M_contig70260_1_1) or (L_digitata_M_contig71137_1_1) or (L_digitata_M_contig38492_1_1) or (L_digitata_M_contig19844_1_1) or (L_digitata_M_contig18721_4_1) or (L_digitata_M_contig48607_1_2) or (L_digitata_M_contig70260_1_1) or (L_digitata_M_contig21900_1_1) or (L_digitata_M_contig48607_1_2 and L_digitata_M_contig41460_4_1 and L_digitata_M_contig119090_1_1) or (L_digitata_M_contig48607_1_2 and L_digitata_M_contig41460_4_1 and L_digitata_M_contig41460_1_1 and L_digitata_M_contig119090_1_1) or (L_digitata_M_contig19844_1_1 and L_digitata_M_contig55097_2_1 and L_digitata_M_contig51649_2_1) or (L_digitata_M_contig119090_1_1 and L_digitata_M_contig41460_4_1) or (L_digitata_M_contig143403_1_1 and L_digitata_M_contig95714_1_1 and L_digitata_M_contig150304_1_1 and L_digitata_M_contig38492_1_1) or (L_digitata_M_contig55097_1_1) or (L_digitata_M_contig109984_1_1 and L_digitata_M_contig142406_1_1) or (L_digitata_M_contig126334_1_1) or (L_digitata_M_contig41460_1_1) or (L_digitata_M_contig143403_1_1) or (L_digitata_M_contig126334_1_1 and L_digitata_M_contig135518_1_1 and L_digitata_M_contig39474_1_1 and L_digitata_M_contig75094_1_1) or (L_digitata_M_contig150304_1_1) or (L_digitata_M_contig55097_2_1 and L_digitata_M_contig51649_2_1) or (L_digitata_M_contig143403_1_1 and L_digitata_M_contig95714_1_1 and L_digitata_M_contig150304_1_1) or (L_digitata_M_contig92667_1_1) or (L_digitata_M_contig133948_1_1) or (L_digitata_M_contig134261_1_1) or (L_digitata_M_contig124456_1_1) or (L_digitata_M_contig103508_1_1) or (L_digitata_M_contig153080_1_1)

5. Succinate:CoA ligase (ADP-forming) (SUCCCOASYN-RXN)
   succinate + CoA + ATP ⇌ succinyl-CoA + ADP + phosphate  (cytosol)
   Genes: (L_digitata_M_contig640_2_1 and L_digitata_M_contig114858_1_1 and L_digitata_M_contig53769_3_1) or (L_digitata_M_contig114982_1_1 and L_digitata_M_contig13515_2_1) or (L_digitata_M_contig13515_2_1) or (L_digitata_M_contig53769_3_1 and L_digitata_M_contig114858_1_1) or (L_digitata_M_contig114982_1_1) or (L_digitata_M_contig125977_1_1 and L_digitata_M_contig106572_1_1) or (L_digitata_M_contig640_2_1) or (L_digitata_M_contig114858_1_1)

6. (R)-2-Methyl-3-oxopropanoyl-CoA CoA-carbonylmutase (METHYLMALONYL-COA-MUT-RXN)
   (R)-methylmalonyl-CoA ⇌ succinyl-CoA  (cytosol)
   Genes: (L_digitata_M_contig58775_1_1 and L_digitata_M_contig83087_2_1 and L_digitata_M_contig96710_1_1 and L_digitata_M_contig128473_1_1 and L_digitata_M_contig89982_1_1 and L_digitata_M_contig28103_1_1 and L_digitata_M_contig113897_1_1 and L_digitata_M_contig115930_1_1) or (L_digitata_M_contig58775_1_1 and L_digitata_M_contig128473_1_1 and L_digitata_M_contig89982_1_1 and L_digitata_M_contig28103_1_1 and L_digitata_M_contig113897_1_1 and L_digitata_M_contig115930_1_1) or (L_digitata_M_contig83087_2_1 and L_digitata_M_contig96710_1_1) or (L_digitata_M_contig128473_1_1)

7. Propanoyl-CoA:carbon-dioxide ligase (ADP-forming) (PROPIONYL-COA-CARBOXY-RXN)
   ATP + propanoyl-CoA + hydrogencarbonate ⇌ H+ + (S)-methylmalonyl-CoA + phosphate + ADP  (cytosol)
   Genes: (L_digitata_M_contig7191_3_1) or (L_digitata_M_contig4707_2_1) or (L_digitata_M_contig140318_1_1 and L_digitata_M_contig4707_1_1) or (L_digitata_M_contig73812_1_1 and L_digitata_M_contig62412_1_1 and L_digitata_M_contig4707_2_1) or (L_digitata_M_contig27657_1_1) or (L_digitata_M_contig22254_1_1) or (L_digitata_M_contig126027_1_1) or (L_digitata_M_contig93624_1_1) or (L_digitata_M_contig71370_1_1 and L_digitata_M_contig7191_3_1) or (L_digitata_M_contig4707_1_1 and L_digitata_M_contig7191_3_1 and L_digitata_M_contig140318_1_1 and L_digitata_M_contig71370_1_1 and L_digitata_M_contig141427_1_1 and L_digitata_M_contig126027_1_1) or (L_digitata_M_contig5721_1_2) or (L_digitata_M_contig140180_1_1) or (L_digitata_M_contig4707_1_1 and L_digitata_M_contig7191_3_1 and L_digitata_M_contig140318_1_1 and L_digitata_M_contig62412_1_1 and L_digitata_M_contig73812_1_1 and L_digitata_M_contig71370_1_1 and L_digitata_M_contig141427_1_1 and L_digitata_M_contig126027_1_1 and L_digitata_M_contig4707_2_1) or (L_digitata_M_contig139302_1_1 and L_digitata_M_contig117930_1_1) or (L_digitata_M_contig114930_1_1 and L_digitata_M_contig104155_1_1 and L_digitata_M_contig56134_1_2 and L_digitata_M_contig47157_1_1 and L_digitata_M_contig109004_1_1 and L_digitata_M_contig103988_1_1 and L_digitata_M_contig149027_1_1 and L_digitata_M_contig154946_1_1) or (L_digitata_M_contig116370_1_1 and L_digitata_M_contig104875_1_1) or (L_digitata_M_contig42091_1_1) or (L_digitata_M_contig141427_1_1 and L_digitata_M_contig126027_1_1) or (L_digitata_M_contig71370_1_1) or (L_digitata_M_contig31314_1_1) or (L_digitata_M_contig79320_1_1 and L_digitata_M_contig22254_1_1) or (L_digitata_M_contig103478_1_1) or (L_digitata_M_contig148700_1_1)